Organism: Butyricimonas faecalis H184, genome GCF_003991565.1 (Bacteroidota); 1 of 11 orthologous groups of one pathway present.

- EccA, AAA family ATPase, includes type VII secretion system ATPase EccA (COG1223): D8S85_RS17880 (WP_106481667.1, 364 aa)
Not found in this genome: EccB (COG6049), EccC (COG6062), EccE (COG6050), EspE (COG6052), EspF (COG6053), EspG (COG6054), EspH (COG6055), EspJ (COG6056), EspK (COG6057), EssA (COG6051)

Pathway or system: Type VII secretion system.
